Organism: Flagellimonas zhangzhouensis. Proteins placed by automatic annotation (unreviewed entries).

Sub-pathway: sn-glycerol 3-phosphate from glycerol
Step 1 of 1: glycerol kinase (EC 2.7.1.30). Genes: glpK (SAMN04487892_2105, A0A1H2VJH4)
  glycerol + ATP = sn-glycerol 3-phosphate + ADP + H(+) [RHEA:21644]

Pathway: glycerol degradation via glycerol kinase pathway (polyol metabolism) in Flagellimonas zhangzhouensis.
